# Folate biosynthesis - Lawsonella clevelandensis
KEGG pathway cbq00790
Organism: Lawsonella clevelandensis (Prokaryotes > Bacteria > Actinomycetota > Lawsonella)
Derived from the reference map by orthology, which does not show that the pathway is active here.
Class: Metabolism > Metabolism of cofactors and vitamins

[Tetrahydrofolate biosynthesis, GTP => THF (module M00126, complete in this genome)]
Step 1: GTP => Formamidopyrimidine nucleoside triphosphate. GTP + H2O <=> Formamidopyrimidine nucleoside triphosphate (R00428, EC 3.5.4.16). Catalysed by GTP cyclohydrolase IA: AL705_05905.
Step 2: Formamidopyrimidine nucleoside triphosphate => 2,5-Diaminopyrimidine nucleoside triphosphate. Formamidopyrimidine nucleoside triphosphate + H2O <=> 2,5-Diaminopyrimidine nucleoside triphosphate + Formate (R05046, EC 3.5.4.16). Catalysed by GTP cyclohydrolase IA: AL705_05905.
Step 3: 2,5-Diaminopyrimidine nucleoside triphosphate <=> 2,5-Diamino-6-(5'-triphosphoryl-3',4'-trihydroxy-2'-oxopentyl)-amino-4-oxopyrimidine (R05048, EC 3.5.4.16). Catalysed by GTP cyclohydrolase IA: AL705_05905.
Step 4: 2,5-Diamino-6-(5'-triphosphoryl-3',4'-trihydroxy-2'-oxopentyl)-amino-4-oxopyrimidine => 7,8-Dihydroneopterin 3'-triphosphate. 7,8-Dihydroneopterin 3'-triphosphate + H2O <=> 2,5-Diamino-6-(5'-triphosphoryl-3',4'-trihydroxy-2'-oxopentyl)-amino-4-oxopyrimidine (R04639, EC 3.5.4.16). Catalysed by GTP cyclohydrolase IA: AL705_05905.
Step 5: 7,8-Dihydroneopterin 3'-triphosphate => Dihydroneopterin phosphate. Reaction R04638. No gene is listed for this step.
Step 6: Dihydroneopterin phosphate => 7,8-Dihydroneopterin. Reaction R04621. No gene is listed for this step.
  Alternative to steps 5-6: 7,8-Dihydroneopterin 3'-triphosphate => 7,8-Dihydroneopterin. 7,8-Dihydroneopterin 3'-triphosphate + 3 H2O <=> 7,8-Dihydroneopterin + 3 Orthophosphate (R04620, EC 3.1.3.1). Catalysed by alkaline phosphatase D: AL705_05205.
Step 7: 7,8-Dihydroneopterin => 6-(Hydroxymethyl)-7,8-dihydropterin. 7,8-Dihydroneopterin <=> Glycolaldehyde + 6-(Hydroxymethyl)-7,8-dihydropterin (R03504, EC 4.1.2.25). Catalysed by 7,8-dihydroneopterin aldolase/epimerase/oxygenase: AL705_05915.
Step 8: 6-(Hydroxymethyl)-7,8-dihydropterin => 6-Hydroxymethyl-7,8-dihydropterin diphosphate. ATP + 6-(Hydroxymethyl)-7,8-dihydropterin <=> AMP + 6-Hydroxymethyl-7,8-dihydropterin diphosphate (R03503, EC 2.7.6.3). Catalysed by 2-amino-4-hydroxy-6-hydroxymethyldihydropteridine diphosphokinase: AL705_05920.
Step 9: From the product of step 7: 6-(Hydroxymethyl)-7,8-dihydropterin => Dihydropteroate. 6-(Hydroxymethyl)-7,8-dihydropterin + 4-Aminobenzoate <=> Dihydropteroate + H2O (R03066, EC 2.5.1.15). Catalysed by dihydropteroate synthase: AL705_05910.
Step 10: From the product of step 8: 6-Hydroxymethyl-7,8-dihydropterin diphosphate => Dihydropteroate. 6-Hydroxymethyl-7,8-dihydropterin diphosphate + 4-Aminobenzoate <=> Diphosphate + Dihydropteroate (R03067, EC 2.5.1.15). Catalysed by dihydropteroate synthase: AL705_05910.
Step 11: Dihydropteroate => Dihydrofolate. ATP + Dihydropteroate + L-Glutamate <=> ADP + Orthophosphate + Dihydrofolate (R02237, EC 6.3.2.12, 6.3.2.17). Catalysed by dihydrofolate synthase / folylpolyglutamate synthase: AL705_07115.
Step 12: Dihydrofolate <=> Tetrahydrofolate. Tetrahydrofolate + NAD+ <=> Dihydrofolate + NADH + H+ (R00936, EC 1.5.1.3). Catalysed by dihydrofolate reductase: AL705_02295. Alternatively: Tetrahydrofolate + NADP+ <=> Dihydrofolate + NADPH + H+ (R00939, EC 1.5.1.3). Catalysed by dihydrofolate reductase: AL705_02295.

[Further reactions]
  Adenylated molybdopterin => Molybdoenzyme molybdenum cofactor. Adenylated molybdopterin + Molybdate <=> Molybdoenzyme molybdenum cofactor + AMP + H2O (R09735, EC 2.10.1.1). Catalysed by molybdopterin molybdotransferase: AL705_02150.
  7,8-Dihydroneopterin => 7,8-Dihydroxanthopterin. 7,8-Dihydroneopterin + Oxygen <=> 7,8-Dihydroxanthopterin + Formate + Glycolaldehyde (R11037, EC 1.13.11.81). Catalysed by 7,8-dihydroneopterin aldolase/epimerase/oxygenase: AL705_05915.
  7,8-Dihydroneopterin <=> 7,8-Dihydromonapterin (R11073, EC 5.1.99.8). Catalysed by 7,8-dihydroneopterin aldolase/epimerase/oxygenase: AL705_05915.
  Dihydrofolate <=> Folate. Dihydrofolate + NAD+ <=> Folate + NADH + H+ (R02235, EC 1.5.1.3). Catalysed by dihydrofolate reductase: AL705_02295.
  Folate => Tetrahydrofolate. Tetrahydrofolate + 2 NAD+ <=> Folate + 2 NADH + 2 H+ (R00937, EC 1.5.1.3). Catalysed by dihydrofolate reductase: AL705_02295.
  Tetrahydrofolate <=> THF-L-glutamate. ATP + Tetrahydrofolate + L-Glutamate <=> ADP + Orthophosphate + THF-L-glutamate (R00942, EC 6.3.2.17). Catalysed by dihydrofolate synthase / folylpolyglutamate synthase: AL705_07115.
  Folate => Tetrahydrofolate. Tetrahydrofolate + 2 NADP+ <=> Folate + 2 NADPH + 2 H+ (R00940, EC 1.5.1.3). Catalysed by dihydrofolate reductase: AL705_02295.
  Dihydrofolate <=> Folate. Dihydrofolate + NADP+ <=> Folate + NADPH + H+ (R02236, EC 1.5.1.3). Catalysed by dihydrofolate reductase: AL705_02295.
  7,8-Dihydrobiopterin => Tetrahydrobiopterin. Tetrahydrobiopterin + NADP+ <=> 7,8-Dihydrobiopterin + NADPH + H+ (R11765, EC 1.5.1.3). Catalysed by dihydrofolate reductase: AL705_02295.
  Chorismate => 4-Amino-4-deoxychorismate. Chorismate + L-Glutamine <=> 4-Amino-4-deoxychorismate + L-Glutamate (R01716, EC 2.6.1.85). Catalysed by para-aminobenzoate synthetase: AL705_06720.
  THF-polyglutamate <=> THF-polyglutamate. ATP + THF-polyglutamate(n) + L-Glutamate <=> ADP + Orthophosphate + THF-polyglutamate(n+1) (R04241, EC 6.3.2.17). Catalysed by dihydrofolate synthase / folylpolyglutamate synthase: AL705_07115.

[Modules complete in this genome]
  Tetrahydrofolate biosynthesis, GTP => THF (M00126)
